EMBL GEMs Sanguibacter gelidistatuariae ISLP 3: Anaplerotic Reactions
Organism: Sanguibacter gelidistatuariae ISLP 3
4 reactions and 5 genes.
The model file names no subsystems; reactions are grouped by the subsystem or pathway that their identifiers have in BiGG, VMH, KEGG or MetaCyc, so a group may be only a fragment of its pathway.

1. Malic enzyme (NADP), EC 1.1.1.40
   L-Malate + Nicotinamide adenine dinucleotide phosphate => CO2 + Nicotinamide adenine dinucleotide phosphate - reduced + Pyruvate  (cytosol)
   Genes: WP_093181699.1

2. Inorganic diphosphatase, EC 3.6.1.1
   H2O + Diphosphate => H+ + 2 Phosphate  (cytosol)
   Genes: WP_093180465.1 or WP_093181478.1 or WP_093183822.1

3. Inorganic triphosphatase, EC 3.6.1.25
   H2O + Inorganic triphosphate => H+ + Phosphate + Diphosphate  (cytosol)
   Genes: WP_093180465.1 or WP_093183822.1

4. Phosphoenolpyruvate carboxylase, EC 4.1.1.31
   CO2 + H2O + Phosphoenolpyruvate => H+ + Oxaloacetate + Phosphate  (cytosol)
   Genes: WP_093182599.1

Genes: WP_093181699.1, WP_093180465.1, WP_093181478.1, WP_093183822.1, WP_093182599.1